Exchange/demand reactions in Camelus dromedarius (part 2 of 2)
Subsystem of 9838 (GEMsforTrophicLevels), a genome-scale metabolic model of Camelus dromedarius. It holds 1648 reactions.

Boundary reactions, extracellular, both ways: Isolecyl-Aspartate; Isolecyl-Glutaminyl-Glutamate; Isolecyl-Glycyl-Arginine; Isolecyl-Prolyl-Lysine; Isolecyl-Seryl-Arginine; Isolecyl-Tryptophanyl-Tyrosine; Leucyl-Alanyl-Arginine; Leucyl-Asparaginyl-Aspartate; Leucyl-Aspartyl-Lysine; Leucyl-Leucyl-Tryptophan; Leucyl-Proline; Leucyl-Prolyl-Arginine; Leucyl-Seryl-Tryptophan; Leucyl-Tryptophan; Leucyl-Tryptophanyl-Arginine; Leucyl-Tyrosyl-Tyrosine; Leucyl-Valine; Lysyl-Arginyl-Leucine; Lysyl-Cysteinyl-Histidine; Lysyl-Glutaminyl-Phenylalanine; Lysyl-Glutamyl-Glutamate; Lysyl-Lysyl-Lysine; Lysyl-Phenylalanyl-Isoleucine; Lysyl-Tryptophanyl-Arginine; Lysyl-Tyrosyl-Isoleucine; Lysyl-Valyl-Phenylalanine; Lysyl-Valyl-Tryptophan; Methionyl-Arginyl-Leucine; Methionyl-Asparaginyl-Tyrosine; Methionyl-Glutaminyl-Tyrosine; Methionyl-Glycyl-Arginine; Methionyl-Histidyl-Lysine; Methionyl-Methionyl-Isoleucine; Methionyl-Phenylalanyl-Arginine; Methionyl-Tryptophanyl-Phenylalanine; Phenylalanyl-Asparaginyl-Methionine; Phenylalanyl-Aspartate; Phenylalanyl-Glutaminyl-Phenylalanine; Phenylalanyl-Leucine; Phenylalanyl-Leucyl-Aspartate; Phenylalanyl-Leucyl-Histidine; Phenylalanyl-Lysyl-Alanine; Phenylalanyl-Lysyl-Proline; Phenylalanyl-Phenylalanine; Phenylalanyl-Phenylalaninyl-Asparagine; Phenylalanyl-Phenylalaninyl-Threonine; Phenylalanyl-Prolyl-Arginine; Phenylalanyl-Seryl-Tryptophan; Phenylalanyl-Threonyl-Lysine; Phenylalanyl-Tryptophanyl-Leucine; Phenylalanyl-Tyrosine; Phenylalanyl-Tyrosinyl-Glutamine; Phenylalanyl-Tyrosinyl-Lysine; Prolyl-Arginyl-Aspartate; Prolyl-Arginyl-Cysteine; Prolyl-Asparaginyl-Cysteine; Prolyl-Cysteine; Prolyl-Glutaminyl-Proline; Prolyl-Glutamatsyl-Lysine; Prolyl-Histidine; Prolyl-Histidyl-Tyrosine; Prolyl-Leucyl-Arginine; Prolyl-Lysyl-Proline; Prolyl-Phenylalanine; Prolyl-Prolyl-Arginine; Prolyl-Prolyl-Proline; Prolyl-Tryptophanyl-Lysine; Prolyl-Tryptophanyl-Threonine; Prolyl-Valyl-Glutamine; Seryl-Arginyl-Alanine; Seryl-Arginyl-Tryptophan; Seryl-Cysteinyl-Arginine; Seryl-Glycyl-Glutamate; Seryl-Lysyl-Histidine; Seryl-Phenylalanyl-Lysine; Seryl-Tryptophanyl-Histidine; Threonyl-Arginyl-Tyrosine; Threonyl-Asparaginyl-Tyrosine; Threonyl-Glutaminyl-Glutamate; Threonyl-Glutaminyl-Tyrosine; Threonyl-Histidinyl-Histidine; Threonyl-Isoleucyl-Arginine; Threonyl-Methionyl-Arginine; Threonyl-Phenylalanyl-Arginine; Threonyl-Seryl-Arginine; Threonyl-Threonyl-Arginine; Threonyl-Tyrosyl-Methionine; Tryptophanyl-Alanyl-Proline; Tryptophanyl-Arginyl-Alanine; Tryptophanyl-Aspartyl-Aspartate; Tryptophanyl-Glutaminyl-Glutamine; Tryptophanyl-Glutamyl-Glycine; Tryptophanyl-Glutamyl-Leucine; Tryptophanyl-Glutamyl-Proline; Tryptophanyl-Glutamyl-Tyrosine; Tryptophanyl-Glycyl-Leucine; Tryptophanyl-Glycyl-Phenylalanine; Tryptophanyl-Glycyl-Valine; Tryptophanyl-Histidyl-Methionine; Tryptophanyl-Isoleucyl-Lysine; Tryptophanyl-Isoleucyl-Tryptophan; Tryptophanyl-Leucyl-Valine; Tryptophanyl-Lysine; Tryptophanyl-Methionyl-Arginine; Tryptophanyl-Methionyl-Valine; Tryptophanyl-Phenylalanine; Tryptophanyl-Prolyl-Glycine; Tryptophanyl-Prolyl-Leucine; Tryptophanyl-Prolyl-Valine; Tryptophanyl-Seryl-Tyrosine; Tryptophanyl-Threonyl-Glutamate; Tryptophanyl-Threonyl-Isoleucine; Tryptophanyl-Threonyl-Tyrosine; Tryptophanyl-Tyrosyl-Glutamine; Tryptophanyl-Tyrosyl-Tyrosine; Tryptophanyl-Valyl-Aspartate; Tyrosyl-Alanine; Tyrosyl-Alaninyl-Phenylalanine; Tyrosyl-Arginyl-Glutamate; Tyrosyl-Arginyl-Serine; Tyrosyl-Aspartyl-Arginine; Tyrosyl-Cysteinyl-Glycine; Tyrosyl-Cysteinyl-Threonine; Tyrosyl-Glutamate; Tyrosyl-Leucyl-Arginine; Tyrosyl-Phenylalanyl-Tyrosine; Tyrosyl-Threonine; Tyrosyl-Tryptophanyl-Phenylalanine; Tyrosyl-Tyrosine; Tyrosyl-Valyl-Methionine; Valyl-Arginyl-Glycine; Valyl-Histidyl-Asparagine; Valyl-Leucyl-Phenylalanine; Valyl-Lysyl-Tyrosine; Valyl-Phenylalanyl-Arginine; Valyl-Prolyl-Tryptophan; Valyl-Seryl-Arginine; Valyl-Tryptophanyl-Phenylalanine; Valyl-Tryptophanyl-Valine; Valyl-Valine; Tryptophanyl-Glycyl-Aspartate; SM pool; Hexanoate (N-C6:0); L-Homocystine; core 4; F1alpha; D-Galactosamine; glcnac-alpha-1,4-core 1; Menaquinone-10; Menaquinone-11.

Boundary reactions, extracellular, both ways: Menaquinone-7; Menaquinone-9; de-Fuc form of PA6 (wo peptide linkage); lipoamide; N-acetylgalactosamine; N-acetylneuraminate; creatine-phosphate; cis-aconitate; azelaic acid; phosphatidate-LD-TAG pool; O-methylhippurate; glycogenin G4G4; 3alpha,7alpha-dihydroxy-5beta-cholestanate; 3alpha,7alpha,12alpha-trihydroxy-5beta-cholestanate; 5beta-cholestane-3alpha,7alpha,26-triol; 7alpha-hydroxycholest-4-en-3-one; 7alpha,12alpha-dihydroxycholest-4-en-3-one; 7-Ketolithocholate; 2-oxobutyrate; Glutarate; D-gluconic acid; fumarate; Glycylleucine; Glycyl-Phenylalanine; Glycylproline; malate; PPi; indoleacetate; NH4+; galactitol; D-glucarate; glucuronate; maltohexaose; putrescine; spermidine; xanthine; 4-hydroxybenzoate; 3,4-dihydroxyphenylacetate; Menaquinone-8; Indole; Methanethiol; phenylpyruvate; tyramine; 2-hydroxyphenylacetate; lanosterol; vanillylmandelate; glyoxalate; 2-methylbutyrylglycine; 3-methylcrotonoylglycine; isovalerylglycine; N-Acetyl-Tyrosine; Succinylacetone; Vanil-Lactate; N-Acetylvanilalanine; 2-Hydroxy-3-Methyl-Valerate; 2-Hydroxy-Isovalerate; 2-Methyl-3-Hydroxy-Butyrate; 2-Methyl-3-Hydroxy-Valerate; 3-Hydroxy-3-Methyl-Glutarate; 3-Methyl-Glutaconate; 3-Methyl-Glutarate; Propionyl-Glycine; Mevalonate-Lactone; Tiglyl Glycine; 3-Hydroxy-Glutarate; Glutaconate; 3-Hydroxyisovaleric Acid; 3-Hydroxy-Adipate; 3-Hydroxy-Sebacic Acid; 3-Hydoxy-Suberic Acid; 5-Hydroxyhexanoic Acid; 7-Hydroxy-Octanoate; Ethylmalonic Acid; Hexanoyl-Glycine; Methyl-Succinate; Suberyl-Glycine; 4-Hydroxy-Butyrate; 2-Hydroxy-Isocaproate; 2-Hydroxy-Glutarate; 7Z,10Z-Hexadecadienoic Acid; (Z,Z,Z)-7,10,13-Hexadecatrienoic Acid; Trans-Delta-2-Heptadecanoic Acid; Trans,Cis,Cis-2,11,14-Eicosatrienoic Acid; 5,8,11,14,17-Eicosapentenoic Acid; isobutyrylglycine; N-acetyl-L-cysteine; 4-coumarate; succinate semialdehyde; 15(R)-HEPE; ecgonine-methyl ester; 12-hydroxy-arachidonate; 18-hydroxy-arachidonate; squalene; 5-guanidino-2-oxopentanoate; 4-androstene-3,17-dione; dehydroepiandrosterone; 16alpha-hydroxydehydroepiandrosterone; 5alpha-androstane-3,17-dione; 5alpha-androstane-3alpha,17beta-diol; estrone; 2-hydroxyestrone; 2-hydroxyestradiol-17beta; 2-methoxyestrone; 2-methoxyestradiol-17beta; 21-hydroxyallopregnanolone; 11-deoxycortisol; 11-deoxycorticosterone; pregnenolone; allopregnanolone; 17alpha-hydroxyprogesterone; 17alpha-hydroxypregnenolone; 5alpha-pregnane-3,20-dione; cholesterol-ester-palm; pregnenolone sulfate; 17alpha-hydroxypregnenolone sulfate; 24-hydroxycholesterol; 26-hydroxycholesterol; 25-hydroxycholesterol; desmosterol; cholesterol-sulfate; 3-iodo-L-tyrosine; 3,5-diiodo-L-tyrosine; 13-cis-retinoate; 9-cis-retinoate; 2,5-dihydroxybenzoate; 3,4-dihydroxymandelate; formyl-N-acetyl-5-methoxykynurenamine; peroxynitrite; (18R)-HEPE; 5(S)-HEPE; 5,15-DiHETE; 15-deoxy-prostaglandin J2; 11-dehydro-thromboxane B2; 4-hydroxy-2-nonenal; homocysteine-thiolactone; gamma-glutamyl-cysteine; N8-acetylspermidine; 5-methoxytryptophol; melatonin; 6-hydroxymelatonin; tryptamine; picolinic acid; N-methylsalsolinol; salsolinol; uroporphyrin I; N-methylhistamine; porphobilinogen; 1,3-diaminopropane; methylamine; propane-1,2-diol.

Boundary reactions, extracellular, both ways: S-adenosylmethioninamine; L-xylulose; D-xylulose; malonic-dialdehyde; sphingosine; hexadecenoylcarnitine(9); imidazole-4-acetate; 5-hydroxytryptophol; 5,10-methylene-THF; protoporphyrin; aminoacetone; quinonoid dihydrobiopterin; sphinganine; selenomethionine; N1-acetylspermidine; calcitriol; pristanic acid; 12,13-hydroxyoctadec-9(z)-enoate; 9,10-hydroxyoctadec-12(Z)-enoate; fructose-1,6-bisphosphate; cocaine; 5-amino-2-oxopentanoic acid; Very Low Density Lipoprotein; Intermediate Density Lipoprotein; Low Density Lipoprotein; High Density Lipoprotein; apoB100; apoC1; apoC2; apoC3; apoE; Dopamine 4-O-Sulphate; Dopamine-4-O-Glucuronide; Dopamine-3-O-Glucuronide; 4-S-Glutathionyl-5,6-Dihydroxyindoline; 5-S-Cysteinyldopamine; 5-S-glutathionyl-dopamine; 6,7-dihydroxy-1,2,3,4-tetrahydroisoquinoline; 1,2-dehydrosalsolinol; GD3; glucosylceramide pool; GM3; CMP-N-acetylneuraminate; GD2; GD1a; 3,4-Dihydroxyphenylethanol; 12-Dehydrocholic acid; 12-Oxodeoxycholic acid; 12oxo-3alpha,7alpha-Dihydroxy-5beta-cholan-24-oic acid; 3-Dehydrochenodeoxychollyc acid; 7oxo-3alpha-hydroxy-5beta-cholan-24-oic acid; 3-Dehydrocholic acid; 3oxo-7alpha,12alpha-Dihydroxy-5beta-cholan-24-oic acid; 3-dehydro-Deoxycholate; 3-dehydro-Lithocholate; 7-Dehydrochenodeoxycholic acid; 7oxo-3alpha-hydroxy-5beta-cholan-24-oic acid; 7-Dehydrocholic acid; 7-Oxodeoxycholic acid; 7oxo-3alpha,12alpha-Dihydroxy-5beta-cholan-24-oic acid; Cholic acid-24glucuronide, CA-24G; Cholic acid 3-sulfate; Chenodeoxycholic acid-24glucuronide, CDCA-24G; Chenodeoxycholic acid-3glucuronide, CDCA-3G; Coprostanol; Deoxycholic acid-24glucuronide, CDA-24G; Deoxycholic acid-3glucuronide, CDA-3G; Deoxycholic acid 3-sulfate; Glycocholic acid 3-sulfate; Glycochenodeoxycholic acid 3-sulfate; Glycodeoxycholic acid 3-sulfate; Glycoursodeoxycholic acid 3-sulfate; Hyocholic acid-24glucuronide, HCA-24G; Hyocholic acid-6glucuronide, HCA-6G; Hyodeoxycholic acid-24glucuronide, HDCA-24G; Hyodeoxycholic acid-6glucuronide, HDCA-6G; Hyocholic acid; gamma-Muricholate; Isochenodeoxycholic acid; 3beta,7alpha-Dihydroxy-5beta-cholanic acid; Isochenodeoxycholic acid; 3beta,7alpha,12alpha-Trihydroxy-5beta-cholanic acid; Lithocholic acid-24glucuronide, CDCA-24G; Lithocholic acid-3glucuronide, CDCA-3G; Lithocholic acid 3-sulfate; Taurocholic acid 3-sulfate; Taurochenodeoxycholic acid 3-sulfate; Taurodeoxycholic acid 3-sulfate; Taurohyocholic acid; N-(3alpha,6alpha,7alpha-Trihydroxy-5beta-cholan-24-oyl)taurine; Tauroursodeoxycholic acid 3-sulfate; Ursocholic acid; 3alpha,7beta,12alpha-Trihydroxy-5beta-cholan-24-oic acid; 3alpha,7beta,12alpha-Trihydroxy-5beta-cholanic acid; 7beta-Hydroxyisocholic acid; 7-Epicholic acid; Ursodeoxycholic acid 3-sulfate; 12-HT or M-VI, 12-hydroxy tacrolimus; 13,31-O-Didesmethyl-tacrolimus; 13-O-desmethyl tacrolimus, 13-DMT or M-I; 1,4-Dihydroxy-midazolam; 13,15-O-didesmethyl tacrolimus; 15,31-O-Didesmethyl-tacrolimus; 15-DMT or M-III, 15-O-desmethyl tacrolimus; 1-hydroxy S-ibuprofen; 1-hydroxy S-ibuprofen-glucuronide; 1'-OH-midazolam-glucuronide; 1'-OH-midazolam; 2-hydroxy-atorvastatin-acid / ortho-hydroxy-atorvastatin acid; 2-hydroxy-atorvastatin-acyl-glucuronide; 2-hydroxy-atorvastatin-lactone / ortho-hydroxy-atorvastatin lactone; 2-hydroxy-atorvastatin-lactone-glucuronide; 2-hydroxy-R-ibuprofen; 2-hydroxy-S-ibuprofen; 2-hydroxy S-ibuprofen-glucuronide; 31-DMT or M-II, 31-O-desmethyl tacrolimus; 3'-alpha,5'beta-dihydroxy-pravastatin / 3'-alpha5'beta6'beta-trihydroxy pravastatin; 3',5'-dihydrodiol-simvastatin-lactone form; 3-hydroxy R-ibuprofen; 3-hydroxy S-ibuprofen; 3-hydroxy S-ibuprofen-glucuronide; 3''-hydroxy-lovastatin acid form; 3'-S-hydroxy-pravastatin; 3'-S-hydroxy-pravastatin-tetranor; 3'-hydroxy-simvastatin-acid form; 3-alpha-iso-pravastatin; 3-hydroxy-acetaminophen; 4-beta-OH-gliclazide; 4-hydroxy-atorvastatin-acid / para-hydroxy-atorvastatin acid; 4-hydroxy-atorvastatin-lactone / para-hydroxy-atorvastatin lactone; 4-OH-midazolam-glucuronide; 4-OH-midazolam; 3-keto-5,6,-dihydroxy-pravastatin; 5,6-epoxy-3-alpha-iso-pravastatin; 5-hydroxy-fluvastatin; 5-hydroxy-fluvastatin-glucuronide; 6-alpha-OH-gliclazide; 6-beta-OH-gliclazide; 6-beta-OH-gliclazide-glucuronide; 6'-beta-carboxy-simvastatin-acid form; 6-epipravastatin; 6'-beta-hydroxy-lovastatin lactone form; 6'-beta-hydroxy-methyl-simvastatin-acid form; 6'-beta-hydroxy simvastatin acid; 6'-exomethylene-lovastatin-acid form; 6'-exomethylene-lovastatin lactone form; 6-hydroxy-fluvastatin; 6-hydroxy-fluvastatin-glucuronide; 7-alpha-OH-gliclazide; 7-beta-OH-gliclazide; 7-beta-OH-gliclazide-glucuronide; 7-hydroxy-3-alpha-iso-pravastatin; acetaminophen/paracetamol; Acetaminophen glucuronide; acetaminophen-glutathione-conjugate; allopurinol; AM19 (cyclosporine); AM1A4N (cyclosporine); AM1Ac (cyclosporine); AM1A (cyclosporine); AM1AL (cyclosporine); AM1c4N9 (cyclosporine); AM1c9 (cyclosporine); AM1c (cyclosporine); AM1c-glucuronide (cyclosporine).

Boundary reactions, extracellular, both ways: AM1 (cyclosporine); AM4N9 (cyclosporine); AM4N (cyclosporine); AM9 (cyclosporine); atorvastatin-acid; atorvastatin-lactone; R-carboxy ibuprofen; S-carboxy ibuprofen; S-carboxy ibuprofen glucuronide; carboxy-gliclazide; cerivastatin; cerivastatin-M1; cerivastatin-M23; cerivastatin-M24; cyclosporine; cyclosporine-sulphate; cysteine-conjugate-acetaminophen; deoxy-fluvastatin-dinor; N-desisopropyl-fluvastatin; dehydro-gliclazide; desacyl dehydro-pravastatin; 31-O-Desmethyl,19-Hydroxy,37, 39-Epoxy-tacrolimus; fluvastatin; des-isopropyl-dihydro-fluvastatin-tetranor; des-isopropyl-dihydro-fluvastatin-tetranor-glucuronide; glucuronide-conjugate of 3-methoxy-acetaminophen; Gliclazide; glucuronide-thiomethyl-acetaminophen conjugate; ibuprofen-R; ibuprofen-S; ibuprofen acyl glucuronide; 3'-hydroxy-iso-delta-4',5'-hydroxy acid form of lovastatin; Losartan-E3174/ losartan-M6; Losartan; Losartan-N1-glucuronide; Losartan-M1; Losartan-M2; Losartan-M4 (glucuronide derivative); Losartan-M5; Losartan-N2-glucuronide / Losartan-M7; lovastatin lactone form; Midazolam; Midazolam-glucuronide; acetaminophen-mercapturate-conjugate/N-acetyl-cysteine-acetaminophen; Methyl-hydroxy-gliclazide; N-desmethyl-rosuvastatin; acid metabolite of nifedipine; lactone form of nifedipine; Nitropyridine metabolite of nifedipine; hydroxy metabolite of nifedipine; oxypurinol; oxypurinol-1-riboside; oxypurinol-7-riboside; des-isoproylpropionic-acid-fluvastatin; pitavastatin; pitavastatin-lactone; pitavastatin-M3; pravastatin; pravastatin glucuronide; rosuvastatin; rosuvastatin-5S-lactone; sulphate-conjugate-3-methoxy-acetaminophen; simvastatin lactone form; simvastatin dihydroxy acid form; sulphate-conjugate of thiomethyl-acetaminophen; sulphate-conjugate-acetaminophen; Tacrolimus; taurine conjugate of S-ibuprofen; threo-isomer of fluvastain; trans-lactone-fluvastatin; Torasemide; Torasemide-M1; Torasemide-M3; Torasemide-M5; triol metabolite of pravastatin; thiomethyl-sulphoxide-acetaminophen-glucuronide; thiomethyl-sulphoxide-acetaminophen-sulphate; 1-alpha,25-dihydroxyvitamin D2; 2-arachidonoylglycerol; TAG-chylomicron pool; 1,2-diacylglycerol-chylomicron pool; fatty acid-chylomicron pool; 1-acylglycerol-chylomicron pool; 1,2-diacylglycerol-VLDL pool; fatty acid-VLDL pool; 1-acylglycerol-VLDL pool; fatty acid-uptake pool; (10Z)-heptadecenoic acid; (11Z,14Z)-eicosadienoic acid; (11Z,14Z,17Z)-eicosatrienoic acid; (13Z)-eicosenoic acid; (13Z)-octadecenoic acid; (13Z,16Z)-docosadienoic acid; (7Z)-octadecenoic acid; (7Z)-tetradecenoic acid; 10,13,16,19-docosatetraenoic acid; 10,13,16-docosatriynoic acid; 12,15,18,21-tetracosatetraenoic acid; 13,16,19-docosatrienoic acid; 7-palmitoleic acid; 8,11-eicosadienoic acid; 9-eicosenoic acid; 9-heptadecylenic acid; cis-cetoleic acid; henicosanoic acid; mead acid; nonadecylic acid; physeteric acid; tricosanoic acid; tridecylic acid; ximenic acid; activation-ppara; bile-PC pool; carbonate; retinyl palmitate; Li+; guanidine; metformin; quinidine; Mg2+; Cu2+; cimetidine; biomass; 20-hydroxy-arachidonate; chenodiol; LacCer pool; Chylomicron Lipoprotein; steroids; xenobiotics; arachidonate derivatives; 1,2-diacylglycerol-LD-PC pool; N-formyl-L-glutamate; alpha-muricholic acid; beta-muricholic acid; dehydrocholic acid; tauro-alpha-muricholic acid; omega-muricholic acid; taurohyocholic acid; glycohyocholic acid; glycohyodeoxycholic acid; glycodehydrocholic acid; hyocholic acid; tauro-omega-muricholic acid; tauro-beta-muricholic acid; murideoxycholic acid; taurodehydrocholic acid; tauro-hyodeoxycholic acid.